Pathway: Pentose and glucuronate interconversions - Sinocyclocheilus rhinocerous
KEGG pathway srx00040
Organism: Sinocyclocheilus rhinocerous (Eukaryotes > Animals > Fishes > Cypriniformes)
The steps and any description are KEGG's general ones. This genome's genes are matched to them by orthology.
Class: Metabolism > Carbohydrate metabolism

[Glucuronate pathway (uronate pathway) (module M00014, complete in this genome)]
Step 1: UDP-glucose <=> UDP-glucuronate. UDP-glucose + H2O + 2 NAD+ <=> UDP-glucuronate + 2 NADH + 2 H+ (R00286, EC 1.1.1.22). Catalysed by UDPglucose 6-dehydrogenase: ugdh (107709472), 107757604.
Step 2: UDP-glucuronate <=> beta-D-Glucuronoside. UDP-glucuronate + ROH <=> UDP + beta-D-Glucuronoside (R01383, EC 2.4.1.17). Catalysed by glucuronosyltransferase: 107723313, 107725113, ugt5d1 (107720577), 107728043, 107728060, 107720327, 107725071, 107709391, 107732349, 107714140, 107737220, 107742408, ugt5g1 (107753960), 107739983, 107751125, 107738533, 107755303.
Step 3: beta-D-Glucuronoside => D-Glucuronate. H2O + beta-D-Glucuronoside <=> D-Glucuronate + Alcohol (R01478, EC 3.2.1.31). Catalysed by beta-glucuronidase: 107719352, 107734369; klotho: 107728890, 107734474.
Step 4: D-Glucuronate <=> L-Gulonate. L-Gulonate + NADP+ <=> D-Glucuronate + NADPH + H+ (R01481, EC 1.1.1.2). Catalysed by alcohol dehydrogenase (NADP+): 107725198, 107731642, akr1a1a (107708643).
Step 5: L-Gulonate <=> 3-Dehydro-L-gulonate. L-Gulonate + NAD+ <=> 3-Dehydro-L-gulonate + NADH + H+ (R02640, EC 1.1.1.45). Catalysed by L-gulonate 3-dehydrogenase: 107724506, 107712274.
Step 6: 3-Dehydro-L-gulonate <=> L-Xylulose. Reaction R01905. No gene is listed for this step.
Step 7: L-Xylulose <=> Xylitol. Xylitol + NADP+ <=> L-Xylulose + NADPH + H+ (R01904, EC 1.1.1.10). Catalysed by L-xylulose reductase: dcxr (107708919).
Step 8: Xylitol <=> D-Xylulose. Xylitol + NAD+ <=> D-Xylulose + NADH + H+ (R01896, EC 1.1.1.14). Catalysed by L-iditol 2-dehydrogenase: sord (107755029), 107750486.
Step 9: D-Xylulose <=> D-Xylulose 5-phosphate. ATP + D-Xylulose <=> ADP + D-Xylulose 5-phosphate (R01639, EC 2.7.1.17). Catalysed by xylulokinase: xylb (107744735).

[Further reactions]
* D-Glucose 1-phosphate => UDP-glucose. UTP + D-Glucose 1-phosphate <=> Diphosphate + UDP-glucose (R00289, EC 2.7.7.9). Catalysed by UTP--glucose-1-phosphate uridylyltransferase: 107715973, 107744672, ugp2a (107757023).
* D-Glucuronate <=> D-Glucuronate 1-phosphate. ATP + D-Glucuronate <=> ADP + D-Glucuronate 1-phosphate (R01476, EC 2.7.1.43). Catalysed by glucuronokinase: 107709108, 107717281.
* Xylitol <=> D-Xylose. Xylitol + NADP+ <=> D-Xylose + NADPH + H+ (R01431, EC 1.1.1.21). Catalysed by aldehyde reductase: akr1b1.2 (107725652), 107729832.
* D-Xylose => D-Xylonolactone. D-Xylose + NADP+ <=> D-Xylonolactone + NADPH + H+ (R01430, EC 1.1.1.179). Catalysed by dihydrodiol dehydrogenase / D-xylose 1-dehydrogenase (NADP): dhdh.1 (107709394), dhdh.2 (107712874), 107713116.
* D-Ribulose 5-phosphate <=> D-Xylulose 5-phosphate (R01529, EC 5.1.3.1). Catalysed by ribulose-phosphate 3-epimerase: 107725216, rpe (107739952).
* D-Ribulose <=> D-Ribulose 5-phosphate. ATP + D-Ribulose <=> ADP + D-Ribulose 5-phosphate (R01526, EC 2.7.1.47). Catalysed by D-ribulokinase: fggy (107722301).
* L-Arabitol <=> L-Arabinose. L-Arabitol + NAD+ <=> L-Arabinose + NADH + H+ (R01758, EC 1.1.1.21). Catalysed by aldehyde reductase: akr1b1.2, 107729832.
* L-Arabitol <=> L-Arabinose. L-Arabitol + NADP+ <=> L-Arabinose + NADPH + H+ (R01759, EC 1.1.1.21). Catalysed by aldehyde reductase: akr1b1.2, 107729832.
* D-Ribitol 5-phosphate <=> CDP-ribitol. CTP + D-Ribitol 5-phosphate <=> Diphosphate + CDP-ribitol (R02921, EC 2.7.7.40). Catalysed by D-ribitol-5-phosphate cytidylyltransferase: 107730867, 107752635.

[Compounds on the reference map, across all species]
Pyruvate; 2-Oxoglutarate; UDP-glucose; D-Glucose 1-phosphate; Glycerone phosphate; Glycerol; UDP-glucuronate; D-Xylose; D-Glucuronate; D-Ribulose 5-phosphate; 2-Dehydro-3-deoxy-D-gluconate; D-Arabinose; D-Xylulose 5-phosphate; L-Arabinose; Glycolaldehyde; D-Ribulose; D-Xylulose; L-Xylulose; D-Galacturonate; Xylitol; 2,5-Dioxopentanoate; Pectate; Ribitol; D-Lyxose; D-Xylonate; L-Ribulose; D-Mannonate; L-Arabitol; D-Tagaturonate; 3-Dehydro-L-gulonate; Pectin; CDP-ribitol; L-Gulonate; D-Altronate; D-Fructuronate; D-Ribitol 5-phosphate; L-Ribulose 5-phosphate; L-Lyxose; D-Arabitol; D-Xylonolactone; Digalacturonate; L-Glyceraldehyde; D-Xylono-1,4-lactone; beta-D-Glucuronoside; L-Xylulose 5-phosphate; 2-Dehydro-3-deoxy-D-xylonate; 5-Dehydro-4-deoxy-D-glucuronate; (4S)-4,6-Dihydroxy-2,5-dioxohexanoate; (4R,5S)-4,5,6-Trihydroxy-2,3-dioxohexanoate; D-Glucuronate 1-phosphate; L-Xylonate; L-Lyxonate; 4-(4-Deoxy-alpha-D-gluc-4-enuronosyl)-D-galacturonate; L-Xylulose 1-phosphate; 3-Dehydro-L-gulonate 6-phosphate; L-Galactonate; 2-Dehydro-3-deoxy-L-galactonate; D-Ribulose 1-phosphate; 4-Deoxy-L-threo-hex-4-enopyranuronate

[Modules complete in this genome]
* Glucuronate pathway (uronate pathway) (M00014)

[Related pathways]
* Glycolysis / Gluconeogenesis; Citrate cycle (TCA cycle); Pentose phosphate pathway; Galactose metabolism; Ascorbate and aldarate metabolism; Starch and sucrose metabolism; Amino sugar and nucleotide sugar metabolism; Glycerolipid metabolism; Inositol phosphate metabolism; Riboflavin metabolism
